1307443.5 (emmamglass/Bacterial_Pathogens_GENRE_Database), a genome-scale metabolic model of Fusobacterium hwasookii ChDC F206: subsystems with one or two reactions
The model file names no subsystems; reactions are grouped by the subsystem or pathway that their identifiers have in BiGG, VMH, KEGG or MetaCyc, so a group may be only a fragment of its pathway.
Gene identifiers with a prefix, such as elp:P12B_c3817, appear to be sequence matches in KEGG and can belong to other species.

1. R06113, EC 3.2.1.122, 3.2.1.93
   H2O + Trehalose 6-phosphate <=> beta-D-Glucose + beta-D-Glucose 6-phosphate  (cytosol)
   Genes: elp:P12B_c3817
Subsystem: trehalose degradation I (low osmolarity)

1. FMNH2:NAD+ oxidoreductase, EC 1.5.1.-, 1.5.1.29, 1.5.1.39
   FMNH2 + NAD <=> FMN + NADH + H+  (cytosol)
   Genes: bco:Bcell_0803 or dho:Dia5BBH33_16730
2. FMN reductase, EC 1.5.1.-, 1.5.1.29, 1.5.1.38
   NADPH + FMN + H+ <=> NADP + FMNH2  (cytosol)
   Genes: bco:Bcell_0803 or dho:Dia5BBH33_16730 or ter:Tery_3252
Subsystem: Butirosin and neomycin biosynthesis

1. epsilon-Caprolactone lactonohydrolase, EC 3.1.1.-, 3.1.1.17
   2-Oxepanone + H2O => 6-Hydroxyhexanoate + H+  (cytosol)
   Genes: psl:Psta_4204
2. N-cyclohexylformamide hydro-lyase, EC 4.2.1.103
   N-Cyclohexylformamide + H+ <=> Cyclohexyl isocyanide + H2O  (cytosol)
   Genes: laj:A0128_15935 or aalg:AREALGSMS7_03657
Subsystem: Caprolactam degradation

1. Acetyl-Coa C-Acyltransferase, Putative / 3-Ketoacyl-Coa Thiolase, Putative, EC 2.3.1.16, 2.3.1.9
   Butyryl-CoA + Acetyl-CoA <=> 3-Oxohexanoyl-CoA + CoA  (cytosol)
   Genes: fhw:RN87_05495
Subsystem: Fatty acid elongation

1. Acrylamidase, EC 3.5.1.4
   Acrylamide + H2O => NH3 + Acrylate  (cytosol)
   Genes: lagg:B0E33_10030 or vei:Veis_0353
2. rxn03799, EC 2.8.3.12
   Acrylate + Acetyl-CoA <=> Acetate + Acrylyl-CoA  (cytosol)
   Genes: fhw:RN87_11200 or fhw:RN87_11205
Subsystem: Styrene degradation

1. long-chain-primary-alcohol:NADP+ oxidoreductase (CoA-acylating), EC 1.2.1.-
   Long-chain acyl-CoA + 2 NADPH + 2 H+ <=> 1-Alcohol + 2 NADP + CoA  (cytosol)
   Genes: kii:KocCE7_09950
Subsystem: Cutin, suberine and wax biosynthesis

1. Atp:3'-Dephospho-Coa 5-Triphosphoribosyltransferase, EC 2.4.2.52, 2.7.8.25
   Dephospho-CoA + ATP <=> 2'-(5''-triphosphoribosyl)-3'-dephospho-CoA + Adenine  (cytosol)
   Genes: cso:CLS_26930 or fhw:RN87_04865 or auh:AWM75_07060
Subsystem: citrate lyase activation

1. Transketolase, Putative, EC 2.2.1.1
   D-fructose-6-phosphate + Glyceraldehyde3-phosphate <=> D-Xylulose5-phosphate + D-Erythrose4-phosphate  (cytosol)
   Genes: fhw:RN87_10165 or fhw:RN87_10160
2. Sedoheptulose 1,7-Bisphosphate D-Glyceraldehyde-3-Phosphate-Lyase, EC 4.1.2.-, 4.1.2.13
   Glycerone-phosphate + D-Erythrose4-phosphate <=> Sedoheptulose 1,7-bisphosphate  (cytosol)
   Genes: fhw:RN87_10330
Subsystem: Carbon fixation in photosynthetic organisms

1. L-threo-3-Methylaspartate carboxy-aminomethylmutase, EC 5.4.99.1
   L-threo-3-Methylaspartate <=> L-Glutamate  (cytosol)
   Genes: fhw:RN87_00330 or fhw:RN87_00340
Subsystem: C5-Branched dibasic acid metabolism

1. Phosphoenolpyruvate:glycerone phosphotransferase, EC 2.7.1.121
   Phosphoenolpyruvate + Glycerone => Pyruvate + Glycerone-phosphate  (cytosol)
   Genes: fhw:RN87_00260 or fhw:RN87_00270 or aja:AJAP_06325 or serm:CLM71_17180 or fhw:RN87_00265 or cug:C1N91_08300
Subsystem: glycerol degradation V

1. Acetyl-Coa:Phosphate Acetyltransferase, EC 2.3.1.8
   Phosphate + Acetyl-CoA <=> Acetylphosphate + CoA  (cytosol)
   Genes: rtg:NCTC13098_06494 or fhw:RN87_00225 or fhw:RN87_08940
2. Acetate Kinase (Ec:2.7.2.1), EC 2.7.2.15
   ATP + Acetate <=> ADP + Acetylphosphate  (cytosol)
   Genes: fhw:RN87_08930
Subsystem: Taurine and hypotaurine metabolism

1. Adenylyl-Molybdopterin:Molybdate Molybdate Transferase (Amp-Forming), EC 2.10.1.1
   Molybdate + 5'-O-{[({[(5aR,8R,9aR)-2-amino-4-oxo-6-sulfanyl-7-sulfido-3,5,5a,8,9a,10-hexahydro-4H-pyrano[3,2-g]pteridin-8-yl]methoxy}phosphinato)oxy]phosphinato}adenosine + H+ <=> Mo-molybdopterin + H2O + AMP  (cytosol)
   Genes: iva:Isova_2221 or aai:AARI_04680
Subsystem: molybdenum cofactor biosynthesis

1. delta2-isopentenyl-diphosphate:tRNA isopentenyltransferase, EC 2.5.1.75
   tRNA + DMAPP <=> tRNA containing 6-isopentenyladenosine + PPi  (cytosol)
   Genes: fhw:RN87_03660
Subsystem: Zeatin biosynthesis

1. ALAR, EC 5.1.1.1
   L-Alanine <=> D-Alanine  (cytosol)
   Genes: fhw:RN87_05475 or fhw:RN87_05095
2. ALAALAr, EC 6.3.2.4
   ATP + 2 D-Alanine => ADP + Phosphate + H+ + Ala-Ala  (cytosol)
   Genes: fhw:RN87_04515
Subsystem: D-Alanine metabolism

1. rxn07573, EC 1.1.1.-
   3-Oxostearoyl-CoA + NADPH + H+ <=> 3-Hydroxystearoyl-CoA + NADP  (cytosol)
   Genes: fhw:RN87_05490 or asac:ATHSA_1478 or cyp:PCC8801_2383
Subsystem: Biosynthesis of unsaturated fatty acids

1. 4-Methylmuconolactone lyase (decyclizing), EC 5.5.1.1, 5.5.1.7
   4-Methylmuconolactone => H+ + 3-Methyl-cis,cis-muconate  (cytosol)
   Genes: rer:RER_54220
2. muconate cycloisomerase, EC 5.5.1.1
   3-Methyl-cis,cis-muconate + H+ <=> 3-Methylmuconolactone  (cytosol)
   Genes: rer:RER_54220
Subsystem: Toluene degradation

1. 4-fluoromuconolactone lyase (decyclizing), EC 5.5.1.1
   4-Fluoromuconolactone => 3-Fluoro-cis,cis-muconate + H+  (cytosol)
   Genes: rer:RER_54220
Subsystem: Fluorobenzoate degradation

1. (2-Aminoethyl)phosphonate:pyruvate aminotransferase, EC 2.6.1.37
   Ciliatine + Pyruvate <=> Phosphonoacetaldehyde + L-Alanine  (cytosol)
   Genes: ppy:PPE_04393 or sbk:SHEWBE_2475
Subsystem: Phosphonate and phosphinate metabolism

1. UDPglucose:N-acylsphingosine D-glucosyltransferase, EC 2.4.1.80
   Ceramide + UDP-glucose <=> Glucocerebroside + UDP  (cytosol)
   Genes: fhw:RN87_00285
2. Sulfatide sulfohydrolase, EC 3.1.6.1, 3.1.6.8
   Sulfatide + H2O <=> Cerebroside + Sulfate + H+  (cytosol)
   Genes: vir:X953_15095
Subsystem: Sphingolipid metabolism

1. O3-Acetyl-L-serine acetate-lyase (adding hydrogen sulfide), EC 2.5.1.47
   O-Acetyl-L-serine + Selenide <=> Acetate + Selenocysteine  (cytosol)
   Genes: fhw:RN87_04200 or fhw:RN87_08290 or fhw:RN87_09400
Subsystem: superpathway of seleno-compound metabolism

1. Cmp-3-Deoxy-D-Manno-Oct-2-Ulosonate:(Kdo)2-Lipid Iva 3-Deoxy-D-Manno-Oct-2-Ulosonate Transferase [(2->8) Glycosidic Bond-Forming], EC 2.4.99.14
   CMP-KDO + kdo2-lipid iva <=> Kdo3-lipid IVA + CMP + H+  (cytosol)
   Genes: hhl:Halha_2401 or vai:BU251_00985 or hor:Hore_18890 or aace:A0U92_05830
Subsystem: Kdo transfer to lipid IVA III (Chlamydia)

1. Estrone 3-sulfate sulfohydrolase, EC 3.1.6.1, 3.1.6.2
   Estrone 3-sulfate + H2O => Estrone + Sulfate + H+  (cytosol)
   Genes: vir:X953_15095
Subsystem: Steroid hormone biosynthesis

1. GDPmannose:dolichyl-phosphate O-beta-D-mannosyltransferase, EC 2.4.1.83
   GDP-mannose + Dolichyl phosphate + H+ <=> Dolichyl phosphate D-mannose + GDP  (cytosol)
   Genes: fnu:FN1094
Subsystem: N-Glycan biosynthesis

1. Propanal:Nad+ Oxidoreductase (Coa-Acylating), EC 1.2.1.-, 1.2.1.87
   NAD + CoA + Propanal <=> NADH + H+ + Propionyl-CoA  (cytosol)
   Genes: fhw:RN87_00245
Subsystem: Xylene degradation

1. Penicillin hydrolase, EC 3.5.2.6
   Penam + H2O <=> Penicilloic acid + H+  (cytosol)
   Genes: fhw:RN87_03870 or ped:ING2D1G_1600
2. Cephalosporin-C acetylhdrolase, EC 3.1.1.41
   Cephalosporin C + H2O <=> Deacetylcephalosporin C + Acetate + H+  (cytosol)
   Genes: bae:BATR1942_20230
Subsystem: Penicillin and cephalosporin biosynthesis

1. Carbonic acid hydro-lyase, EC 4.2.1.1
   H+ + H2CO3 <=> H2O + CO2  (cytosol)
   Genes: mei:Msip34_0490
Subsystem: cyanate degradation

1. Cholesterol:Nad+ 3-Oxidoreductase, EC 1.1.1.145, 5.3.3.1
   Cholesterol + NAD <=> Cholestenone + NADH + H+  (cytosol)
   Genes: kbs:EPA93_33540
Subsystem: Steroid degradation

1. Nadh-Dependent Fumarate Reductase, EC 1.3.1.6
   NAD + Succinate <=> NADH + H+ + Fumarate  (cytosol)
   Genes: aae:aq_835
Subsystem: Carbon fixation pathways in prokaryotes

1. (S)-3-Hydroxybutanoyl-CoA:NADP+ oxidoreductase, EC 1.1.1.157, 1.1.1.36
   3-Hydroxybutanoyl-CoA + NADP <=> NADPH + H+ + Acetoacetyl-CoA  (cytosol)
   Genes: fhw:RN87_08035
Subsystem: acetyl-CoA fermentation to butanoate II

1. all-trans-13,14-dihydroretinol:acceptor 13,14-oxidoreductas, EC 1.3.99.23
   13,14-Dihydroretinol + A <=> Retinol + AH2  (cytosol)
   Genes: chg:AXF12_05555
Subsystem: Retinol metabolism

1. rxn11532
   Farnesal <=> Farnesoic acid  (cytosol)
   Genes: fhw:RN87_05310
Subsystem: Insect hormone biosynthesis

1. rxn04545
   Tetracenomycin B2 => Tetracenomycin B3  (cytosol)
   Genes: ag:CAP12605
2. S-Adenosyl-L-Methionine:Tetracenomycin-E O-Methyltransferase, EC 2.1.1.-
   Tetracenomycin A2 => Tetracenomycin E  (cytosol)
   Genes: ag:CAP12605
Subsystem: Biosynthesis of type II polyketide products

1. S-Adenosyl-L-Methionine:Caffeoyl-Coa 3-O-Methyltransferase, EC 2.1.1.104
   5-Hydroxyferuloyl-CoA + S-Adenosyl-L-methionine <=> Sinapoyl-CoA + S-Adenosyl-homocysteine + H+  (cytosol)
   Genes: fnu:FN0314
Subsystem: Phenylpropanoid biosynthesis

1. 1-deoxy-1-imino-D-erythrose 4-phosphate synthase, EC 2.2.1.1
   Aminofructose 6-phosphate + ribose-5-phosphate <=> Iminoerythrose 4-phosphate + Sedoheptulose7-phosphate  (cytosol)
   Genes: fhw:RN87_10165 or fhw:RN87_10160
Subsystem: Biosynthesis of ansamycins

1. D-Arabinose-5-Phosphate Aldose-Ketose-Isomerase, EC 5.3.1.13
   D-Ribulose5-phosphate <=> D-Arabinose5-phosphate  (cytosol)
   Genes: fhw:RN87_07740
Subsystem: superpathway of (Kdo)2-lipid A biosynthesis

1. glycerol-3-phosphate acyltransferase (C18:0)
   Glycerol-3-phosphate + Stearoyl-[acyl-carrier protein] <=> 1-octadecanoyl-sn-glycerol 3-phosphate + ACP  (cytosol)
Subsystem: oleate biosynthesis III (cyanobacteria)

1. RXN-9458.ce
   2 Fe2+ [extracellular] <=> 2 Fe2+ [cytosol]
Subsystem: iron reduction and absorption

1. CDPdiacylglycerol:myo-inositol 3-phosphatidyltransferase, EC 2.7.8.11
   L-Inositol + CDP-diacylglycerol <=> 1-Phosphatidyl-myo-inositol + CMP + H+  (cytosol)
2. 1-Phosphatidyl-D-myo-inositol inositolphosphohydrolase, EC 3.1.4.3, 4.6.1.13
   H2O + 1-Phosphatidyl-myo-inositol <=> H+ + Inositol 1-phosphate + 1,2-Diacyl-sn-glycerol  (cytosol)
Subsystem: Inositol phosphate metabolism

1. rxn45449_c
   L-Alanine => Pyruvate + L-Tyrosine  (cytosol)
Subsystem: L-tyrosine degradation III

1. rxn47399_c, EC 2.6.1.85
   L-Glutamate => L-Glutamine + Chorismate  (cytosol)
Subsystem: superpathway of chorismate metabolism

1. Acyl-Coa:Malonyl-Coa C-Acyltransferase (Decarboxylating, Oxoacyl- And Enoyl-Reducing, Thioester-Hydrolysing), EC 2.3.1.161
   11 NADPH + S-Adenosyl-L-methionine + Acetyl-CoA + 18 H+ + 8 Malonyl-CoA => 6 H2O + 11 NADP + 9 CoA + 8 CO2 + S-Adenosyl-homocysteine + Dihydromonacolin L  (cytosol)
Subsystem: lovastatin biosynthesis

1. rxn48170_c, EC 1.11.1.9
   2 H2O => H2O2 + 2 GSH  (cytosol)
Subsystem: reactive oxygen species degradation

1. D-glucose transport in via proton symport
   D-Glucose [extracellular] + H+ [extracellular] <=> D-Glucose [cytosol] + H+ [cytosol]
Subsystem: 1,3-propanediol biosynthesis (engineered)

1. rxn41859_c, EC 4.99.1.3
   Co2+ + Sirohydrochlorin <=> 2 H+  (cytosol)
Subsystem: adenosylcobalamin biosynthesis I (anaerobic)